# Protein translocation > mitochondrion > inner mitochondrion membrane TIM translocation system > phosphatase component Tim50

Organism: Marchantia polymorpha
Source: MapMan bin assignment (PLAZA 5.0)

Genes assigned to this bin (1):
- Mapoly0016s0061

Identifier: 23.2.3.7
Parent bin: Protein translocation > mitochondrion > inner mitochondrion membrane TIM translocation system
